L-lysine biosynthesis via DAP pathway in Decorospora gaudefroyi

Class: Amino-acid biosynthesis. Proteins placed by automatic annotation (unreviewed entries).

Sub-pathway: (S)-tetrahydrodipicolinate from L-aspartate
Step 2 of 4: aspartate-semialdehyde dehydrogenase (EC 1.2.1.11). Genes: BDW02DRAFT_348050 (A0A6A5KFW0)
  L-aspartate 4-semialdehyde + phosphate + NADP(+) = 4-phospho-L-aspartate + NADPH + H(+) [RHEA:24284]
